superpathway of gibberellin biosynthesis

Organism: Oryza sativa japonica Nipponbare
Source: RiceCyc 3.0 (computationally predicted pathway/genome database)

Steps:
[gibberellin biosynthesis II (early C-3 hydroxylation)]
1. GA12 + α-ketoglutarate + O2 => GA14 + succinate + CO2 (EC 1.14.11.-; RXN-6544)
   no enzyme is linked to this step in the database
2. GA14 + O2 + α-ketoglutarate => GA37 + CO2 + succinate (EC 1.14.11.-; RXN-7589)
   enzyme: gibberellin 20-oxidase, encoded by LOC_Os07g01340.1 (LOC_OS07G01340.1), LOC_Os01g09300.1 (LOC_OS01G09300.1)
3. GA15 + α-ketoglutarate + O2 => GA37 + succinate + CO2 (EC 1.14.11.-; RXN-6522)
   no enzyme is linked to this step in the database
4. GA37 + α-ketoglutarate + O2 => GA36 + succinate + CO2 + H2O (EC 1.14.11.-; RXN-7590)
   enzyme: gibberellin 20-oxidase, encoded by LOC_Os07g01340.1 (LOC_OS07G01340.1), LOC_Os01g09300.1 (LOC_OS01G09300.1)
   follows step 2
5. GA36 + O2 + α-ketoglutarate => GA4 + succinate + 2 CO2 (EC 1.14.11.-; RXN-7591)
   enzyme: gibberellin 20-oxidase, encoded by LOC_Os07g01340.1 (LOC_OS07G01340.1), LOC_Os01g09300.1 (LOC_OS01G09300.1)
[gibberellin biosynthesis I (non C-3, non C-13 hydroxylation)]
6. GA12 + O2 + α-ketoglutarate => GA15 + CO2 + succinate (EC 1.14.11.-; RXN1F-162)
   enzyme: gibberellin 20-oxidase, encoded by LOC_Os07g01340.1 (LOC_OS07G01340.1), LOC_Os01g09300.1 (LOC_OS01G09300.1)
7. GA15 + α-ketoglutarate + O2 => GA24 + succinate + CO2 + H2O (EC 1.14.11.-; RXN1F-163)
   enzyme: gibberellin 20-oxidase, encoded by LOC_Os07g01340.1 (LOC_OS07G01340.1), LOC_Os01g09300.1 (LOC_OS01G09300.1)
8. GA24 + O2 + α-ketoglutarate => GA9 + 2 CO2 + succinate (EC 1.14.11.-; RXN1F-164)
   enzyme: gibberellin 20-oxidase, encoded by LOC_Os07g01340.1 (LOC_OS07G01340.1), LOC_Os01g09300.1 (LOC_OS01G09300.1)
9. GA9 + α-ketoglutarate + O2 => GA4 + succinate + CO2 (EC 1.14.11.-; RXN1F-165)
   no enzyme is linked to this step in the database
10. GA24 + O2 + α-ketoglutarate => GA25 + CO2 + succinate (EC 1.14.11.-; RXN1F-99)
   enzyme: gibberellin 20-oxidase, encoded by LOC_Os07g01340.1 (LOC_OS07G01340.1), LOC_Os01g09300.1 (LOC_OS01G09300.1)
   follows step 7
11. GA25 + α-ketoglutarate + O2 => GA13 + succinate + CO2 (EC 1.14.11.-; RXN-6541)
   no enzyme is linked to this step in the database
12. GA24 + α-ketoglutarate + O2 => GA36 + succinate + CO2 (EC 1.14.11.-; RXN-6523)
   no enzyme is linked to this step in the database
   follows step 7
[gibberellin biosynthesis III (early C-13 hydroxylation)]
13. GA12 + O2 => GA53 + H2O (EC 1.14.11; RXN1F-143)
   no enzyme is linked to this step in the database
14. GA53 + O2 + α-ketoglutarate => GA44 + CO2 + succinate (EC 1.14.11.-; RXN1F-167)
   enzyme: gibberellin 20-oxidase, encoded by LOC_Os07g01340.1 (LOC_OS07G01340.1), LOC_Os01g09300.1 (LOC_OS01G09300.1)
15. GA44 + α-ketoglutarate + O2 => GA19 + succinate + CO2 (EC 1.14.11.12; RXN1F-168)
   enzyme: gibberellin 20-oxidase, encoded by LOC_Os03g63970.1 (LOC_OS03G63970.1), LOC_Os07g01340.1 (LOC_OS07G01340.1), LOC_Os01g09300.1 (LOC_OS01G09300.1)
16. GA19 + O2 + α-ketoglutarate => GA20 + 2 CO2 + succinate (EC 1.14.11.-; RXN1F-169)
   enzyme: gibberellin 20-oxidase, encoded by LOC_Os07g01340.1 (LOC_OS07G01340.1), LOC_Os01g09300.1 (LOC_OS01G09300.1)
17. GA20 + α-ketoglutarate + O2 => GA1 + succinate + CO2 (EC 1.14.11.15; RXN1F-170)
   enzyme: gibberellin 20-oxidase, encoded by LOC_Os07g07420.1 (LOC_OS07G07420.1), LOC_Os05g34854.1 (LOC_OS05G34854.1), LOC_Os03g63970.1 (LOC_OS03G63970.1), LOC_Os01g66100.1 (LOC_OS01G66100.1)
   enzyme: gibberellin 3-beta-dioxygenase, encoded by LOC_Os05g08540.1 (LOC_OS05G08540.1), LOC_Os01g08220.1 (LOC_OS01G08220.1)
18. GA19 + O2 + α-ketoglutarate => GA17 + succinate + CO2 (EC 1.14.11.-; RXN1F-101)
   enzyme: gibberellin 20-oxidase, encoded by LOC_Os07g01340.1 (LOC_OS07G01340.1), LOC_Os01g09300.1 (LOC_OS01G09300.1)
   follows step 15
19. GA44 + α-ketoglutarate + O2 => GA38 + succinate + CO2 (EC 1.14.11.-; RXN-6524)
   no enzyme is linked to this step in the database
   follows step 14

Genes (8): LOC_Os07g01340.1, LOC_Os01g09300.1, LOC_Os03g63970.1, LOC_Os07g07420.1, LOC_Os05g08540.1, LOC_Os05g34854.1, LOC_Os01g66100.1, LOC_Os01g08220.1

Identifier: PWY-5052
Sub-pathways: gibberellin biosynthesis I (non C-3, non C-13 hydroxylation); gibberellin biosynthesis III (early C-13 hydroxylation); gibberellin biosynthesis II (early C-3 hydroxylation)
Linked pathways: GA12 -> superpathway of GA12 biosynthesis
